Phosphatidylglycerol biosynthesis in Diutina rugosa

Class: Phospholipid metabolism. Proteins placed by automatic annotation (unreviewed entries).

Sub-pathway: phosphatidylglycerol from CDP-diacylglycerol
Step 1 of 2: CDP-diacylglycerol--glycerol-3-phosphate 1-phosphatidyltransferase (EC 2.7.8.5). Genes: DIURU_002542 (A0A642UQ27)
  a CDP-1,2-diacyl-sn-glycerol + sn-glycerol 3-phosphate = a 1,2-diacyl-sn-glycero-3-phospho-(1'-sn-glycero-3'-phosphate) + CMP + H(+) [RHEA:12593]
